# FBXL8
Organism: Homo sapiens

Predicted complexes listed under this subunit:
1. SNAI1, EGR2, FBXL8, SCRT1 [hu.MAP2]